Oxidative phosphorylation in Corynebacterium variabile

Class: Energy metabolism. Proteins placed by automatic annotation (unreviewed entries).

Member: cytochrome-c oxidase (EC 7.1.1.9). Genes: CVAR292_00868 (A0A0X2NJ75), CVAR292_01570 (A0A0X2NL54), CVAR292_00887 (A0A0X2NLE7)
  4 Fe(II)-[cytochrome c] + O2 + 8 H(+)(in) = 4 Fe(III)-[cytochrome c] + 2 H2O + 4 H(+)(out) [RHEA:11436]
